Fatty acid biosynthesis in Gordonia asplenii

Class: Lipid metabolism. Proteins placed by automatic annotation (unreviewed entries).

Member: beta-ketoacyl-[acyl-carrier-protein] synthase III (EC 2.3.1.180). Genes: fabH (HH308_05440, A0A848KYZ3)
  malonyl-[ACP] + acetyl-CoA + H(+) = 3-oxobutanoyl-[ACP] + CO2 + CoA [RHEA:12080]
Other members. Genes: HH308_02750 (A0A848KVB4), acpP (HH308_08360, A0A848L0L4), HH308_23095 (A0A848L0X4)
